Organism: Paenibacillus pinisoli. Proteins placed by automatic annotation (unreviewed entries).

Other members. Genes: shc (D3P09_18700, A0A3A6PDF4)

Pathway: hopanoid biosynthesis (secondary metabolite biosynthesis) in Paenibacillus pinisoli.
